EMBL GEMs Pelobacter propionicus DSM 2379: Nucleotide Metabolism
Organism: Pelobacter propionicus DSM 2379
6 reactions and 7 genes.
The model file names no subsystems; reactions are grouped by the subsystem or pathway that their identifiers have in BiGG, VMH, KEGG or MetaCyc, so a group may be only a fragment of its pathway.

1. Adenylate kinase (Inorganic triphosphate), EC 2.7.4.3
   AMP + Inorganic triphosphate <-> ADP + Diphosphate  (cytosol)
   Genes: WP_011734644.1

2. CMP deaminase, EC 3.5.4.12
   CMP + H+ + H2O -> Ammonium + UMP  (cytosol)
   Genes: WP_011734027.1 or WP_011735503.1

3. CTP synthase  NH3, EC 6.3.4.2
   ATP + Ammonium + UTP -> ADP + CTP + 2 H+ + Phosphate  (cytosol)
   Genes: WP_011735519.1

4. 5-Methylcytosine aminohydrolase, EC 3.5.4.1
   H+ + H2O + 5-Methylcytosine <-> Ammonium + Thymine  (cytosol)
   Genes: WP_011736131.1

5. Nicotinamide adenine dinucleotide phosphate cyclase
   Nicotinamide adenine dinucleotide phosphate -> NMN + 3',5'-cyclic adenosine monophosphate-2'-phosphate  (cytosol)
   Genes: WP_011736347.1 or WP_041532106.1

6. 3',5'-cyclic adenylate-2'-phosphate 2'-phosphatase
   H2O + 3',5'-cyclic adenosine monophosphate-2'-phosphate -> CAMP + H+ + Phosphate  (cytosol)